Organism: Amycolatopsis pithecellobii. Proteins placed by automatic annotation (unreviewed entries).

Other members. Genes: GKO32_30720 (A0A6N7Z9C0), GKO32_32120 (A0A6N7ZA37)

Pathway: alginate biosynthesis (glycan biosynthesis) in Amycolatopsis pithecellobii.
